# Lactobacillus crispatus BC1

Carbohydrate-active enzymes of this genome, by CAZy family (locus or protein name [GenBank protein]).
Taxonomy ID: 47770
Lineage: cellular organisms; Bacteria; Bacillati; Bacillota; Bacilli; Lactobacillales; Lactobacillaceae; Lactobacillus
Glycoside Hydrolases (GH) in 36 proteins; GlycosylTransferases (GT) in 20 proteins; Carbohydrate Esterases (CE) in 1 proteins; Carbohydrate-Binding Modules (CBM) in 5 proteins

GH1 (6): AAFS18_06310 [XBP97037.1]; AAFS18_02780 [XBP98572.1]; AAFS18_06260 [XBP97027.1]; AAFS18_07090 [XBP97162.1]; AAFS18_00850 [XBP97880.1]; AAFS18_06275 [XBP97030.1]
GH2 (4): AAFS18_02710 [XBP98158.1]; AAFS18_02750 (fragment) [XBP98165.1]; AAFS18_02755 (fragment) [XBP98166.1]; AAFS18_03550 [XBP98303.1]
GH3 (2): AAFS18_02735 [XBP98163.1]; AAFS18_02830 [XBP98178.1]
GH4 (1): AAFS18_09010 [XBP97481.1]
GH8 (1): AAFS18_00445 [XBP97808.1]
GH13 (3): AAFS18_01295 [XBP97952.1]; AAFS18_08390 (GtfA) [XBP97382.1]; AAFS18_09845 [XBP97623.1]
GH25 (4): AAFS18_03825 [XBP98347.1]; AAFS18_10115 [XBP97670.1]; AAFS18_05060 [XBP98536.1]; AAFS18_07670 [XBP97258.1]
GH31 (2): AAFS18_09555 [XBP97570.1]; AAFS18_03500 [XBP98293.1]
GH32 (2): AAFS18_08400 [XBP97384.1]; AAFS18_01975 [XBP98067.1]
GH42 (1): AAFS18_03565 [XBP98305.1]
GH43+CBM91 (1): AAFS18_02725 [XBP98161.1]
GH65 (1): AAFS18_09835 [XBP97621.1]
GH68 (1): AAFS18_09165 [XBP97505.1]
GH73 (2): AAFS18_00890 [XBP97888.1]; AAFS18_08125 [XBP97336.1]
GH78 (1): AAFS18_02720 [XBP98160.1]
GH170 (2): AAFS18_10020 [XBP97654.1]; AAFS18_02485 [XBP98119.1]
GT2 (4): AAFS18_09210 [XBP97513.1]; AAFS18_00440 [XBP97807.1]; AAFS18_06100 [XBP97001.1]; AAFS18_00525 [XBP97823.1]
GT4 (4): AAFS18_09190 [XBP97509.1]; AAFS18_09225 (fragment) [XBP98618.1]; AAFS18_02375 [XBP98108.1]; AAFS18_08170 [XBP97343.1]
GT8 (3): AAFS18_01800 (fragment) [XBP98039.1]; AAFS18_00315 [XBP97787.1]; AAFS18_00310 [XBP97786.1]
GT26 (1): AAFS18_08175 [XBP97344.1]
GT28 (1): AAFS18_06595 (MurG) [XBP97082.1]
GT32 (1): AAFS18_08140 [XBP97338.1]
GT101 (1): AAFS18_09215 (fragment) [XBP97514.1]
GT111 (2): AAFS18_09235 (fragment) [XBP98619.1]; AAFS18_09240 (fragment) [XBP97517.1]
GT119 (2): AAFS18_06855 [XBP97127.1]; AAFS18_06470 [XBP97065.1]
GT125 (1): AAFS18_09205 (fragment) [XBP97512.1]
CE9 (1): AAFS18_00615 (NagA) [XBP97839.1]
CBM34+GH13 (1): AAFS18_09840 [XBP97622.1]
CBM41+CBM48+GH13 (1): AAFS18_06845 (PulA) [XBP97126.1]
CBM50 (1): AAFS18_05625 [XBP96924.1]